IMP biosynthesis via de novo pathway in Alistipes shahii WAL 8301

Class: Purine metabolism. Proteins placed by automatic annotation (unreviewed entries).

Sub-pathway: N(1)-(5-phospho-D-ribosyl)glycinamide from 5-phospho-alpha-D-ribose 1-diphosphate
Step 1 of 2: amidophosphoribosyltransferase (EC 2.4.2.14). Genes: purF (AL1_30750, D4IQF2)
  5-phospho-beta-D-ribosylamine + L-glutamate + diphosphate = 5-phospho-alpha-D-ribose 1-diphosphate + L-glutamine + H2O [RHEA:14905]
Step 2 of 2: phosphoribosylamine--glycine ligase (EC 6.3.4.13). Genes: purD (AL1_30710, D4IQE9)
  5-phospho-beta-D-ribosylamine + glycine + ATP = N(1)-(5-phospho-beta-D-ribosyl)glycinamide + ADP + phosphate + H(+) [RHEA:17453]

Sub-pathway: N(2)-formyl-N(1)-(5-phospho-D-ribosyl)glycinamide from N(1)-(5-phospho-D-ribosyl)glycinamide (10-formyl THF route)
Step 1 of 1: phosphoribosylglycinamide formyltransferase 1 (EC 2.1.2.2). Genes: purN (AL1_30730, D4IQF0)
  N(1)-(5-phospho-beta-D-ribosyl)glycinamide + (6R)-10-formyltetrahydrofolate = N(2)-formyl-N(1)-(5-phospho-beta-D-ribosyl)glycinamide + (6S)-5,6,7,8-tetrahydrofolate + H(+) [RHEA:15053]

Sub-pathway: N(2)-formyl-N(1)-(5-phospho-D-ribosyl)glycinamide from N(1)-(5-phospho-D-ribosyl)glycinamide (formate route)
Step 1 of 1: phosphoribosylglycinamide formyltransferase 2 (EC 6.3.1.21). Genes: purT (AL1_04830, D4IJL3)
  N(1)-(5-phospho-beta-D-ribosyl)glycinamide + formate + ATP = N(2)-formyl-N(1)-(5-phospho-beta-D-ribosyl)glycinamide + ADP + phosphate + H(+) [RHEA:24829]

Sub-pathway: 5-amino-1-(5-phospho-D-ribosyl)imidazole from N(2)-formyl-N(1)-(5-phospho-D-ribosyl)glycinamide
Step 2 of 2: phosphoribosylformylglycinamidine cyclo-ligase (EC 6.3.3.1). Genes: purM (AL1_30740, D4IQF1)
  2-formamido-N(1)-(5-O-phospho-beta-D-ribosyl)acetamidine + ATP = 5-amino-1-(5-phospho-beta-D-ribosyl)imidazole + ADP + phosphate + H(+) [RHEA:23032]

Sub-pathway: 5-amino-1-(5-phospho-D-ribosyl)imidazole-4-carboxylate from 5-amino-1-(5-phospho-D-ribosyl)imidazole (N5-CAIR route)
Step 1 of 2: 5-(carboxyamino)imidazole ribonucleotide synthase (EC 6.3.4.18). Genes: purK (AL1_30790, D4IQF6)
  5-amino-1-(5-phospho-beta-D-ribosyl)imidazole + hydrogencarbonate + ATP = 5-carboxyamino-1-(5-phospho-D-ribosyl)imidazole + ADP + phosphate + 2 H(+) [RHEA:19317]
Step 2 of 2: 5-(carboxyamino)imidazole ribonucleotide mutase (EC 5.4.99.18). Genes: purE (AL1_30800, D4IQF7)
  5-carboxyamino-1-(5-phospho-D-ribosyl)imidazole + H(+) = 5-amino-1-(5-phospho-D-ribosyl)imidazole-4-carboxylate [RHEA:13193]

Sub-pathway: 5-amino-1-(5-phospho-D-ribosyl)imidazole-4-carboxamide from 5-amino-1-(5-phospho-D-ribosyl)imidazole-4-carboxylate
Step 1 of 2: phosphoribosylaminoimidazolesuccinocarboxamide synthase (EC 6.3.2.6). Genes: purC (AL1_30760, D4IQF3)
  5-amino-1-(5-phospho-D-ribosyl)imidazole-4-carboxylate + L-aspartate + ATP = (2S)-2-[5-amino-1-(5-phospho-beta-D-ribosyl)imidazole-4-carboxamido]succinate + ADP + phosphate + 2 H(+) [RHEA:22628]
Step 2 of 2: adenylosuccinate lyase (EC 4.3.2.2). Genes: AL1_24020 (D4INX5)
  (2S)-2-[5-amino-1-(5-phospho-beta-D-ribosyl)imidazole-4-carboxamido]succinate = 5-amino-1-(5-phospho-beta-D-ribosyl)imidazole-4-carboxamide + fumarate [RHEA:23920]
  N(6)-(1,2-dicarboxyethyl)-AMP = fumarate + AMP [RHEA:16853]
